Organism: Onychorhynchus coronatus. Proteins placed by automatic annotation (unreviewed entries).

Member: phosphoenolpyruvate carboxykinase (GTP) (EC 4.1.1.32). Genes: Pck1 (ONYCOR_R11267, A0A7K5ZZP7)
  oxaloacetate + GTP = phosphoenolpyruvate + GDP + CO2 [RHEA:10388]
  L-seryl-[protein] + GTP = O-phospho-L-seryl-[protein] + GDP + H(+) [RHEA:64020]
Member: fructose-bisphosphatase (EC 3.1.3.11). Genes: Fbp2 (ONYCOR_R01163, A0A7K6A7Q4), Fbp1 (ONYCOR_R01162, A0A7K6A7W3)
  beta-D-fructose 1,6-bisphosphate + H2O = beta-D-fructose 6-phosphate + phosphate [RHEA:11064]
Member: glucose-6-phosphatase (EC 3.1.3.9). Genes: G6pc2 (ONYCOR_R05013, A0A7K5ZR37), G6pc (ONYCOR_R01899, A0A7K6A6Y3)
  D-glucose 6-phosphate + H2O = D-glucose + phosphate [RHEA:16689]
Member: triose-phosphate isomerase (EC 5.3.1.1); methylglyoxal synthase (EC 4.2.3.3). Genes: Tpi1 (ONYCOR_R01491, A0A7K5ZEC3)
  D-glyceraldehyde 3-phosphate = dihydroxyacetone phosphate [RHEA:18585]
  dihydroxyacetone phosphate = methylglyoxal + phosphate [RHEA:17937]

Pathway: gluconeogenesis (carbohydrate biosynthesis) in Onychorhynchus coronatus.
